L-methionine biosynthesis via salvage pathway in Aurantiacibacter xanthus

Class: Amino-acid biosynthesis. Proteins placed by automatic annotation (unreviewed entries).

Sub-pathway: S-methyl-5-thio-alpha-D-ribose 1-phosphate from S-methyl-5'-thioadenosine (phosphorylase route)
Step 1 of 1: S-methyl-5'-thioadenosine phosphorylase (EC 2.4.2.28). Genes: mtnP (D2V17_13600, A0A3A1P647)
  S-methyl-5'-thioadenosine + phosphate = 5-(methylsulfanyl)-alpha-D-ribose 1-phosphate + adenine [RHEA:11852]
